Organism: Physcomitrium patens
Source: MapMan bin assignment (MapMan store resource 542)

Permease component TGD1 (1):
pp3c1_16480v3.1

Substrate binding component TGD2 (2):
pp3c12_4060v3.1, pp3c3_12480v3.1

ATPase component TGD3 (2):
pp3c20_17770v3.1, pp3c24_4350v3.1

MapMan bin: Lipid metabolism > lipid trafficking > endoplasmic reticulum-plastid lipid transfer > TGD lipid importer complex
Identifier: 5.7.3.2
Parent bin: Lipid metabolism > lipid trafficking > endoplasmic reticulum-plastid lipid transfer
Child terms with annotated genes: Lipid metabolism > lipid trafficking > endoplasmic reticulum-plastid lipid transfer > TGD lipid importer complex > permease component TGD1 (1); Lipid metabolism > lipid trafficking > endoplasmic reticulum-plastid lipid transfer > TGD lipid importer complex > substrate binding component TGD2 (2); Lipid metabolism > lipid trafficking > endoplasmic reticulum-plastid lipid transfer > TGD lipid importer complex > ATPase component TGD3 (2)
